Organism: Planctopirus limnophila DSM 3776, genome GCF_000092105.1 (Planctomycetota); 7 of 8 orthologous groups of one pathway present.

- MET3, Sulfate adenylyltransferase small subunit (COG2046; EC 2.7.7.4): PLIM_RS09185 (WP_013110033.1, 419 aa)
- CysC, Adenylylsulfate kinase (COG0529; EC 2.7.1.25): PLIM_RS01615 (WP_013108595.1, 203 aa)
- CysH, Phosphoadenylyl sulfate (PAPS) reductase (COG0175; EC 1.8.4.8): PLIM_RS01905 (WP_013108651.1, 263 aa)
- CysJ, Sulfite reductase alpha subunit (flavoprotein) (COG0369; EC 1.8.1.2): PLIM_RS15685 (WP_013111308.1, 554 aa)
- CysI, Sulfite reductase beta subunit (hemoprotein) (COG0155; EC 1.8.1.2): PLIM_RS14175 (WP_013111012.1, 571 aa), PLIM_RS15680 (WP_013111307.1, 615 aa)
- CysE, Serine acetyltransferase (COG1045; EC 2.3.1.30): PLIM_RS06750 (WP_013109572.1, 311 aa)
- CysK, Cysteine synthase (COG0031; EC 2.5.1.47): PLIM_RS14070 (WP_013110991.1, 297 aa), PLIM_RS14275 (WP_013111030.1, 312 aa), PLIM_RS16740 (WP_013111500.1, 309 aa)
Not found in this genome: CysN (COG2895)

Pathway or system: Cysteine biosynthesis.
